Amino acid metabolism > biosynthesis > serine family > non-photorespiratory serine > phosphoserine phosphatase
Brassica rapa, MapMan bin assignment (PLAZA 5.0)

Identifier: 4.1.4.1.3
Parent bin: Amino acid metabolism > biosynthesis > serine family > non-photorespiratory serine

Genes assigned to this bin (2):
- BraA06t24599Z
- BraA08t34961Z
